One subsystem of Path2Models BMID000000142508, a genome-scale metabolic model of Candida orthopsilosis (strain 90-125): 18 reactions and 16 genes.
The model assigns no subsystems; reactions are grouped by the KEGG pathway of their KEGG reaction, so a group may be only a fragment of its pathway. Arrows are two-way because the pipeline did not curate directions.

reaction | equation | compartment | EC | gene rule | PMID
succinyl-CoA:glycine C-succinyltransferase (decarboxylating) | H(+) + glycine + succinyl-CoA(5-) <-> CoA + CO(2) + 5-aminolevulinate | intracellular | 2.3.1.37 | HEM1 [CORT_0A01140] | -
5-aminolevulinate hydro-lyase (adding 5-aminolevulinate and cyclizing; porphobilinogen-forming) | H(+) + 2 H2O + porphobilinogen(1-) <-> 2 5-aminolevulinate | intracellular | 4.2.1.24 | HEM2 [CORT_0A11110] | -
Coproporphyrinogen:oxygen oxidoreductase(decarboxylating) | 2 H(+) + dioxygen + coproporphyrinogen III(4-) <-> 2 CO(2) + 2 H2O + protoporphyrinogen(2-) | intracellular | 1.3.3.3 | HEM13 [CORT_0B04660] | -
Uroporphyrinogen-III carboxy-lyase | 4 H(+) + uroporphyrinogen III(8-) <-> 4 CO(2) + coproporphyrinogen III(4-) | intracellular | 4.1.1.37 | CORT_0C03480 | -
Uroporphyrinogen I carboxy-lyase | 4 H(+) + uroporphyrinogen I <-> 4 CO(2) + coproporphyrinogen I | intracellular | 4.1.1.37 | CORT_0C03480 | -
coproporphyrinogen-III:S-adenosyl-L-methionine oxidoreductase(decarboxylating) | 2 CO(2) + 2 5'-deoxyadenosine + protoporphyrinogen(2-) + 2 L-methionine zwitterion <-> 2 S-adenosyl-L-methionine + coproporphyrinogen III(4-) | intracellular | 1.3.99.22 | HEM13 [CORT_0B04660] | -
S-adenosyl-L-methionine:uroporphyrin-III C-methyltransferase | H(+) + 2 S-adenosyl-L-homocysteine + dihydrosirohydrochlorin <-> 2 S-adenosyl-L-methionine + uroporphyrinogen III(8-) | intracellular | 2.1.1.107 | MET1 [CORT_0A10110] | -
Hydroxymethylbilane hydro-lyase(cyclizing) | H2O + uroporphyrinogen III(8-) <-> preuroporphyrinogen(8-) | intracellular | 4.2.1.75 | HEM4 [CORT_0C05230] | -
porphobilinogen:(4-[2-carboxyethyl]-3-[carboxymethyl]pyrrol-2-yl)methyltransferase (hydrolysing) | H2O + 4 porphobilinogen(1-) <-> 4 NH4(+) + preuroporphyrinogen(8-) | intracellular | 2.5.1.61, 4.2.1.24, 4.3.1.8 | HEM3 [CORT_0C04000] | -
protoporphyrinogen-IX:oxygen oxidoreductase | 3 hydrogen peroxide + Protoporphyrin <-> protoporphyrinogen(2-) + 3 dioxygen | intracellular | 1.3.3.4 | HEM14 [CORT_0A04790] | -
protoporphyrinogen IX:menaquinone oxidoreductase | Protoporphyrin + 3 Menaquinol <-> protoporphyrinogen(2-) + 3 Menaquinone | intracellular | 1.3.5.3 | HEM14 [CORT_0A04790] | -
Cytochrome c apocytochrome-c-lyase | holocytochrome c <-> heme b + Apocytochrome c | intracellular | 4.4.1.17 | CYT2 [CORT_0E00660] or CYC3 [CORT_0E06040] | -
protoheme IX farnesyltransferase | H2O + heme b + Farnesyl diphosphate <-> diphosphate(3-) + ferroheme o | intracellular | 2.5.1.- | CORT_0F01740 | -
R07412 | ferroheme o <-> heme a | intracellular | - | COX15 [CORT_0F03890] | -
L-glutamate:tRNA(Glu) ligase (AMP-forming) | ATP + L-glutamate + tRNA(Glu) <-> diphosphate(3-) + AMP + L-glutamyl-tRNA(Glu) | intracellular | 6.1.1.17, 6.1.1.24 | CORT_0A02390 or GUS1 [CORT_0H01130] | -
protoheme ferro-lyase (protoporphyrin-forming) | 2 H(+) + heme b <-> Fe(2+) + Protoporphyrin | intracellular | 4.99.1.1 | HEM15 [CORT_0C05720] | -
S-Adenosyl-L-methionine:uroporphyrin-III C-methyltransferase | H(+) + 2 H(+) + siroheme <-> Fe(2+) + sirohydrochlorin | intracellular | 4.99.1.4 | MET8 [CORT_0C00200] | -
S-Adenosyl-L-methionine:uroporphyrin-III C-methyltransferase | H(+) + NADH(2-) + sirohydrochlorin <-> NAD(+) + dihydrosirohydrochlorin | intracellular | 1.3.1.76, 2.1.1.107 | MET8 [CORT_0C00200] | -

Subsystem: Porphyrin and chlorophyll metabolism